Malonyl-CoA biosynthesis in Agathobacter ruminis

Class: Lipid metabolism. Proteins placed by automatic annotation (unreviewed entries).

Sub-pathway: malonyl-CoA from acetyl-CoA
Step 1 of 1: acetyl-CoA carboxytransferase (EC 2.1.3.15). Genes: CSX02_06605 (A0A2G3E343), accD (CSX02_06610, A0A2G3E3D5)
  N(6)-carboxybiotinyl-L-lysyl-[protein] + acetyl-CoA = N(6)-biotinyl-L-lysyl-[protein] + malonyl-CoA [RHEA:54728]
